Phenylalanine, tyrosine and tryptophan biosynthesis - Acinetobacter pseudolwoffii XMC5X702
KEGG pathway apse00400
Organism: Acinetobacter pseudolwoffii XMC5X702 (Prokaryotes > Bacteria > other Gammaproteobacteria > Moraxellales)
Derived from the reference map by orthology, which does not show that the pathway is active here.
Only part of this genome's gene assignments is listed here.
Class: Metabolism > Amino acid metabolism

Reactions:
* 2-Dehydro-3-deoxy-D-arabino-heptonate 7-phosphate => 3-Dehydroquinate. 2-Dehydro-3-deoxy-D-arabino-heptonate 7-phosphate <=> 3-Dehydroquinate + Orthophosphate (R03083, EC 4.2.3.4). Catalysed by 3-dehydroquinate synthase: aroB (LDO52_01410).
* Chorismate => Anthranilate. Chorismate + Ammonia <=> Anthranilate + Pyruvate + H2O (R00985, EC 4.1.3.27). Catalysed by anthranilate synthase component I: trpE (LDO52_13100); anthranilate synthase component II: LDO52_09595.
* Chorismate => Anthranilate. Chorismate + L-Glutamine <=> Anthranilate + Pyruvate + L-Glutamate (R00986, EC 4.1.3.27). Catalysed by anthranilate synthase component I: trpE; anthranilate synthase component II: LDO52_09595.
* Phenylpyruvate <=> L-Phenylalanine. L-Phenylalanine + 2-Oxoglutarate <=> Phenylpyruvate + L-Glutamate (R00694, EC 2.6.1.9). Catalysed by histidinol-phosphate aminotransferase: hisC (LDO52_05040), hisC (LDO52_11460).
* 3-(4-Hydroxyphenyl)pyruvate <=> L-Tyrosine. L-Tyrosine + 2-Oxoglutarate <=> 3-(4-Hydroxyphenyl)pyruvate + L-Glutamate (R00734, EC 2.6.1.9). Catalysed by histidinol-phosphate aminotransferase: hisC.
